# Vitamin B6 metabolism - Paracoccus yeei
KEGG pathway pye00750
Organism: Paracoccus yeei (Prokaryotes > Bacteria > Alphaproteobacteria > Paracoccus)
The steps and any description are KEGG's general ones. This genome's genes are matched to them by orthology.
Class: Metabolism > Metabolism of cofactors and vitamins

## Pyridoxal phosphate biosynthesis, erythrose-4P => pyridoxal-P (module M00124, partly present)
1. D-Erythrose 4-phosphate <=> 4-Phospho-D-erythronate. Reaction R01825. No gene is listed for this step.
2. 4-Phospho-D-erythronate <=> 2-Oxo-3-hydroxy-4-phosphobutanoate. Reaction R04210. No gene is listed for this step.
3. 2-Oxo-3-hydroxy-4-phosphobutanoate <=> O-Phospho-4-hydroxy-L-threonine. O-Phospho-4-hydroxy-L-threonine + 2-Oxoglutarate <=> 2-Oxo-3-hydroxy-4-phosphobutanoate + L-Glutamate (R05085, EC 2.6.1.52). Catalysed by phosphoserine aminotransferase: A6J80_07770.
4. O-Phospho-4-hydroxy-L-threonine => 2-Amino-3-oxo-4-phosphonooxybutyrate. O-Phospho-4-hydroxy-L-threonine + NAD+ <=> 2-Amino-3-oxo-4-phosphonooxybutyrate + NADH + H+ (R05681, EC 1.1.1.262). Catalysed by 4-hydroxythreonine-4-phosphate dehydrogenase: A6J80_18175.
5. 2-Amino-3-oxo-4-phosphonooxybutyrate => 3-Amino-2-oxopropyl phosphate. 2-Amino-3-oxo-4-phosphonooxybutyrate <=> 3-Amino-2-oxopropyl phosphate + CO2 (R07406, EC 1.1.1.262). Catalysed by 4-hydroxythreonine-4-phosphate dehydrogenase: A6J80_18175.
6. 3-Amino-2-oxopropyl phosphate => Pyridoxine phosphate. 3-Amino-2-oxopropyl phosphate + 1-Deoxy-D-xylulose 5-phosphate <=> Pyridoxine phosphate + Orthophosphate + 2 H2O (R05838, EC 2.6.99.2). Catalysed by pyridoxine 5-phosphate synthase: A6J80_08215.
7. Pyridoxine phosphate => Pyridoxal phosphate. Pyridoxine phosphate + Oxygen <=> Hydrogen peroxide + Pyridoxal phosphate (R00278, EC 1.4.3.5). Catalysed by pyridoxamine 5'-phosphate oxidase: A6J80_03445, pdxH (A6J80_15250).

## Further reactions
- O-Phospho-4-hydroxy-L-threonine => 4-Hydroxy-L-threonine. O-Phospho-4-hydroxy-L-threonine + H2O <=> 4-Hydroxy-L-threonine + Orthophosphate (R05086, EC 4.2.3.1). Catalysed by threonine synthase: A6J80_14750.
- Pyridoxal => Pyridoxal phosphate. ATP + Pyridoxal <=> ADP + Pyridoxal phosphate (R00174, EC 2.7.1.35). Catalysed by pyridoxine kinase: A6J80_15960.
- Pyridoxine <=> Pyridoxal. Pyridoxine + Oxygen <=> Pyridoxal + Hydrogen peroxide (R01711, EC 1.4.3.5). Catalysed by pyridoxamine 5'-phosphate oxidase: A6J80_03445, pdxH.
- Pyridoxine => Pyridoxine phosphate. ATP + Pyridoxine <=> ADP + Pyridoxine phosphate (R01909, EC 2.7.1.35). Catalysed by pyridoxine kinase: A6J80_15960.
- Pyridoxamine phosphate => Pyridoxal phosphate. Pyridoxamine phosphate + H2O + Oxygen <=> Pyridoxal phosphate + Ammonia + Hydrogen peroxide (R00277, EC 1.4.3.5). Catalysed by pyridoxamine 5'-phosphate oxidase: A6J80_03445, pdxH.
- Pyridoxamine <=> Pyridoxal. Pyridoxamine + H2O + Oxygen <=> Pyridoxal + Ammonia + Hydrogen peroxide (R01710, EC 1.4.3.5). Catalysed by pyridoxamine 5'-phosphate oxidase: A6J80_03445, pdxH.
- Pyridoxamine => Pyridoxamine phosphate. ATP + Pyridoxamine <=> ADP + Pyridoxamine phosphate (R02493, EC 2.7.1.35). Catalysed by pyridoxine kinase: A6J80_15960.
